mRNA surveillance pathway - Drosophila navojoa
KEGG pathway dnv03015
Organism: Drosophila navojoa (Eukaryotes > Animals > Insects > Diptera)
The steps and any description are KEGG's general ones. This genome's genes are matched to them by orthology.
Class: Genetic Information Processing > Translation

The mRNA surveillance pathway is a quality control mechanism that detects and degrades abnormal mRNAs. These pathways include nonsense-mediated mRNA decay (NMD), nonstop mRNA decay (NSD), and no-go decay (NGD). NMD is a mechanism that eliminates mRNAs containing premature translation-termination codons (PTCs). In vertebrates, PTCs trigger efficient NMD when located upstream of an exon junction complex (EJC). Upf3, together with Upf1 and Upf2, may signal the presence of the PTC to the 5'end of the transcript, resulting in decapping and rapid exonucleolytic digestion of the mRNA. In the NSD pathway, which targets mRNAs lacking termination codons, the ribosome is believed to translate through the 3' untranslated region and stall at the end of the poly(A) tail. NSD involves an eRF3-like protein, Ski7p, which is hypothesized to bind the empty A site of the ribosome and recruit the exosome to degrade the mRNA from the 3' end. NGD targets mRNAs with stalls in translation elongation for endonucleolytic cleavage in a process involving the Dom34 and Hbs1 proteins.

Interactions and regulation (reference wiring, genes placed by orthology):
Key: -> activation, -| inhibition, => induced expression, =| repressed expression, --- binding, -+- dissociation, ..> indirect effect, -/- lost interaction, ... state change.
115564084 [NCBP1]/115563850 [NCBP1] --- Cbp20
Cpsf5 --- Cpsf6
cbc --- Pcf11
the complex of Fip1 + Cpsf73 + Cpsf100 + Cpsf160 + Clp --- the complex of Wdr33 + Wdr82/108649646 [WDR82] + PpN58A group (PpN58A, flw, Pp1alpha-96A, 108652576 [PPP1C], Pp1-87B, 108658293 [PPP1C], 108654780 [PPP1C], PpY-55A, Pp1-13C, 115563927 [PPP1C]) + Ssu72
nxf4/sbr --- Nxt1
Sym --- the complex of CstF50 + CstF64 + su(f)
Rbp4 group (Rbp4, msi, Rbp6, Rb97D, Hrb27C) --- pAbp
eRF1 --- the complex of Upf2 + Upf3
the complex of Upf2 + Upf3 --- eRF3
eRF3 --- pAbp
nonC --- mts group (mts, tws, wdb, wrd, Pp2A-29B, 108660030 [PPP2R3], 108657298 [PPP2R3])
mts group --- Smg5; Smg6
108650343 [HBS1] --- pelo

Genes:
115564084: nuclear cap-binding protein subunit 1 [K12882]
115563850: nuclear cap-binding protein subunit 1-like [K12882]
Cbp20 (108650157): nuclear cap-binding protein subunit 2 [K12883]
Upf3 (115564715): regulator of nonsense transcripts 3B [K14328]
tsu (108653544): RNA-binding protein 8A [K12876]
mago (108652980): protein mago nashi [K12877]
btz (108651818): ataxin-2 homolog isoform X2 [K14323]
108656943: eukaryotic initiation factor 4A-III [K13025; EC 5.6.2.7]
Bin1 (108660022): histone deacetylase complex subunit SAP18 [K14324]
Pnn (108659716): pinin [K13114]
Acn (115563588): apoptotic chromatin condensation inducer in the nucleus [K12875]
RnpS1 (108658063): RNA-binding protein with serine-rich domain 1-A [K14325]
115564800: uncharacterized protein DDB_G0271670-like [K14325]
Ref1 (108656108): THO complex subunit 4 [K12881]
Dbp80 (108651095): DEAD-box helicase Dbp80 [K18655; EC 5.6.2.7]
Gle1 (115565044): nucleoporin GLE1 isoform X1 [K18723]
nxf4 (115562648): nuclear RNA export factor 1 [K14284]
sbr (115565087): nuclear RNA export factor 1-like isoform X1 [K14284]
Nxt1 (108657316): NTF2-related export protein [K14285]
Hel25E (108657674): ATP-dependent RNA helicase WM6 [K12812; EC 5.6.2.7]
Pym (108652971): partner of Y14 and mago [K14294]
Srrm1 (108651204): serine/arginine repetitive matrix protein 1 [K13171]
mRNA-cap (108656840): mRNA-capping enzyme isoform X1 [K13917; EC 2.7.7.50, 3.6.1.74]
Rnmt (115563992): mRNA cap guanine-N7 methyltransferase [K00565; EC 2.1.1.56]
caz (108656787): RNA-binding protein cabeza [K13098]
TBPH (108652946): TAR DNA-binding protein 43 isoform X1 [K23600]
Pabp2 (108654627): polyadenylate-binding protein 2 isoform X1 [K14396]
Cpsf5 (108650511): cleavage and polyadenylation specificity factor subunit 5 isoform X1 [K14397]
Cpsf6 (108651410): cleavage and polyadenylation specificity factor subunit CG7185 isoform X1 [K14398]
hrg (108654672): poly(A) polymerase type 3 [K14376; EC 2.7.7.19]
cbc (108653838): protein CLP1 homolog [K14399; EC 2.7.1.78]
Pcf11 (108654439): uncharacterized protein LOC108654439 [K14400]
Cpsf160 (108655035): cleavage and polyadenylation specificity factor subunit 1 [K14401]
Cpsf100 (108655339): probable cleavage and polyadenylation specificity factor subunit 2 [K14402]
Cpsf73 (108659173): cleavage and polyadenylation specificity factor 73 [K14403; EC 3.1.27.-]
Clp (115562049): cleavage and polyadenylation specificity factor subunit 4 [K14404]
Fip1 (108658239): pre-mRNA 3'-end-processing factor FIP1 [K14405]
Wdr33 (108658172): pre-mRNA 3' end processing protein WDR33 [K15542]
108649646: WD repeat-containing protein 82 [K14962]
Wdr82 (115563597): WD repeat-containing protein 82 [K14962]
Pp1alpha-96A (108659517): serine/threonine-protein phosphatase alpha-1 isoform [K06269; EC 3.1.3.16]
108652576: serine/threonine-protein phosphatase alpha-2 isoform-like [K06269; EC 3.1.3.16]
Pp1-87B (108653417): serine/threonine-protein phosphatase alpha-2 isoform [K06269; EC 3.1.3.16]
108658293: serine/threonine-protein phosphatase PP1-like [K06269; EC 3.1.3.16]
108654780: serine/threonine-protein phosphatase alpha-2 isoform-like [K06269; EC 3.1.3.16]
PpY-55A (108655275): serine/threonine-protein phosphatase PP-Y [K06269; EC 3.1.3.16]
Pp1-13C (108657904): serine/threonine-protein phosphatase alpha-3 isoform [K06269; EC 3.1.3.16]
115563927: serine/threonine-protein phosphatase alpha-2 isoform [K06269; EC 3.1.3.16]
PpN58A (115565022): serine/threonine-protein phosphatase alpha-3 isoform-like [K06269; EC 3.1.3.16]
flw (115564440): serine/threonine-protein phosphatase beta isoform [K06269; EC 3.1.3.16]
Ssu72 (115565054): RNA polymerase II subunit A C-terminal domain phosphatase SSU72 [K15544; EC 3.1.3.16]
CstF50 (108655821): cleavage stimulation factor subunit 1 [K14406]
CstF64 (108659177): cleavage stimulation factor subunit 2 [K14407]
su(f) (108657143): protein suppressor of forked [K14408]
Sym (108650348): symplekin [K06100]
Rbp4 (108658395): ribonucleoprotein RB97D isoform X2 [K14411]
msi (108659754): AF4/FMR2 family member 4 isoform X1 [K14411]
Rbp6 (108651019): RNA-binding protein Musashi homolog Rbp6 isoform X1 [K14411]
Rb97D (108655363): ribonucleoprotein RB97D isoform X1 [K14411]
Hrb27C (115563040): heterogeneous nuclear ribonucleoprotein 27C [K14411]
pAbp (108654951): polyadenylate-binding protein [K13126]
eRF1 (108651684): eukaryotic peptide chain release factor subunit 1 isoform X1 [K03265]
eRF3 (115562109): eukaryotic peptide chain release factor GTP-binding subunit ERF3A [K03267]
Upf2 (108656909): regulator of nonsense transcripts 2 [K14327]
nonC (108656434): serine/threonine-protein kinase Smg1 [K08873; EC 2.7.11.1]
Smg5 (108649361): protein SMG5 [K11125]
Smg6 (108658883): telomerase-binding protein EST1A [K11124; EC 3.1.-.-]
mts (108657888): serine/threonine-protein phosphatase PP2A [K04382; EC 3.1.3.16]
Pp2A-29B (108649352): serine/threonine-protein phosphatase PP2A 65 kDa regulatory subunit isoform X1 [K03456]
tws (108659053): protein phosphatase PP2A 55 kDa regulatory subunit isoform X1 [K04354]
108660030: serine/threonine-protein phosphatase 2A regulatory subunit B'' subunit gamma-like isoform X1 [K11583]
108657298: mucin-5AC [K11583]
wdb (108651602): serine/threonine-protein phosphatase 2A 56 kDa regulatory subunit epsilon isoform [K11584]
wrd (108650258): serine/threonine-protein phosphatase 2A 56 kDa regulatory subunit gamma isoform isoform X1 [K11584]
108650343: HBS1-like protein [K14416]
pelo (108649528): protein pelota [K06965]
